Organism: Brassica rapa
Source: MapMan bin assignment (PLAZA 5.0)

Genes assigned to this bin (35):
BraA01t03497Z BraA01t04245Z BraA02t04711Z BraA02t06723Z BraA02t06725Z BraA02t06726Z BraA03t09457Z BraA03t11316Z BraA03t11837Z BraA03t12826Z BraA03t13349Z BraA04t17007Z BraA04t18355Z BraA05t19800Z BraA05t20870Z BraA05t20871Z BraA05t21668Z BraA05t22656Z BraA06t23462Z BraA06t23731Z BraA06t23955Z BraA06t27021Z BraA07t29594Z BraA07t29596Z BraA07t29637Z
BraA07t31264Z BraA08t32331Z BraA08t35439Z BraA08t35442Z BraA08t35468Z BraA09t35983Z BraA09t37356Z BraA10t42865Z BraA10t45352Z BraA10t45371Z

MapMan bin: Cell cycle organisation > cell cycle control > cyclin-dependent regulation > cyclin-dependent protein kinase inhibitor activities > inhibitor (SIM)
Identifier: 13.1.1.3.2
Parent bin: Cell cycle organisation > cell cycle control > cyclin-dependent regulation > cyclin-dependent protein kinase inhibitor activities
